Organism: Rattus norvegicus (translated from human by orthology)

Regulation collected from pathway and interaction resources:
Myc (Myc proto-oncogene protein) activates [this gene product] [SPIKE; PMID 17093053]
Signalling regulators without a cited paper, each activates [this gene product]: Atf4 [Wang]
Atf4 (Cyclic AMP-dependent transcription factor ATF-4) induces transcription of [this gene product] [ARACNe-GTEx, DoRothEA-A, ExTRI, GEREDB, GOA, HTRI, HTRIdb, NTNU.Curated, Pavlidis2021, ReMap, RegNetwork, SIGNOR, TRED, TRRUST, DoRothEA confidence A; PMID 11960987, 15385533, 16164412, 17276738, 18840095, 18940792, 23403946]
Atf3 (Cyclic AMP-dependent transcription factor ATF-3) induces transcription of [this gene product] [DoRothEA-A, ExTRI, HTRI, HTRIdb, NTNU.Curated, RegNetwork, SIGNOR, TRED, TRRUST, DoRothEA confidence A; PMID 12881527, 15385533, 18840095]
Ddit3 represses transcription of [this gene product] [DoRothEA-A, ExTRI, GEREDB, GOA, HTRI, HTRIdb, NTNU.Curated, Pavlidis2021, SIGNOR, TRRUST, DoRothEA confidence A; PMID 16164412, 18940792, 22955275]
Cebpb (CCAAT/enhancer-binding protein beta) represses transcription of [this gene product] [DoRothEA-A, ExTRI, HTRI, HTRIdb, NTNU.Curated, TRRUST, DoRothEA confidence A; PMID 15385533, 18840095]
Sp1 (Transcription factor Sp1) induces transcription of [this gene product] [ExTRI, NTNU.Curated, SIGNOR; PMID 11867623, 19054556]
Atf5 induces transcription of [this gene product] [ExTRI, GEREDB, NTNU.Curated; PMID 16164412]
Ctnnb1 induces transcription of [this gene product] [TFactS; PMID 16132617]
Sp3 induces transcription of [this gene product] [ExTRI, GEREDB, SIGNOR; PMID 11867623]
Wwtr1 represses transcription of [this gene product] [SIGNOR, TRRUST; PMID 22470139]
Yy1 induces transcription of [this gene product] [ExTRI, NTNU.Curated; PMID 23382816]
Binding partners, no direction known: F1M6V8 [HPRD, SPIKE; PMID 16169070]; Trim69 [HuRI, InnateDB, IntAct; PMID 25416956, 31515488]

Target: Asns
Identifier: P49088
Protein name: Asparagine synthetase [glutamine-hydrolyzing]